EMBL GEMs Prochlorococcus marinus str MIT 9313 MIT9313: Membrane Lipid Metabolism
Organism: Prochlorococcus marinus str MIT 9313 MIT9313
7 reactions and 8 genes.
The model file names no subsystems; reactions are grouped by the subsystem or pathway that their identifiers have in BiGG, VMH, KEGG or MetaCyc, so a group may be only a fragment of its pathway.

1. Acetyl-CoA carboxylase (ACCOAC), EC 6.4.1.2
   Acetyl-CoA + ATP + Bicarbonate → ADP + H+ + Malonyl-CoA + Phosphate  (cytosol)
   Genes: WP_011129411.1 and WP_011129913.1 and WP_011130598.1 and WP_011130955.1

2. Malonyl-CoA-ACP transacylase (MCOATA), EC 2.3.1.86
   Acyl carrier protein + Malonyl-CoA ⇌ CoA + Malonyl-[acyl-carrier protein]  (cytosol)
   Genes: WP_011131362.1

3. Beta-ketoacyl-ACP synthase (KAS14), EC 2.3.1.86
   Acetyl-ACP + H+ + Malonyl-[acyl-carrier protein] → Acyl carrier protein + Acetoacetyl-ACP + CO2  (cytosol)
   Genes: WP_011131321.1 or WP_080502883.1

4. Acetyl-CoA ACP transacylase (ACOATA), EC 2.3.1.86
   Acyl carrier protein + Acetyl-CoA ⇌ Acetyl-ACP + CoA  (cytosol)
   Genes: WP_011131321.1

5. Beta-ketoacyl-ACP synthase (2) (KAS15), EC 2.3.1.180
   Acetyl-CoA + H+ + Malonyl-[acyl-carrier protein] → Acetoacetyl-ACP + CO2 + CoA  (cytosol)
   Genes: WP_011131321.1

6. 3-hydroxy-myristoyl-ACP synthesis (KAS16)
   Dodecanoyl-ACP (n-C12:0ACP) + 2 H+ + Malonyl-[acyl-carrier protein] + NADPH → (R)-3-Hydroxytetradecanoyl-[acyl-carrier protein] + Acyl carrier protein + CO2 + NADP+  (cytosol)
   Genes: WP_011130597.1 and WP_011131321.1

7. Malonyl-ACP decarboxylase (MACPD), EC 4.1.1.87
   H+ + Malonyl-[acyl-carrier protein] → Acetyl-ACP + CO2  (cytosol)
   Genes: WP_011131321.1

Genes: WP_011129411.1, WP_011129913.1, WP_011130598.1, WP_011130955.1, WP_011131321.1, WP_080502883.1, WP_011130597.1, WP_011131362.1